Organism: Salvia bowleyana
Source: MapMan bin assignment (PLAZA 5.0)

CCB maturation system (4):
SalBow1G8636, SalBow2G1484, SalBow2G2758, SalBow1G0690

CCS maturation system (3):
SalBow7G3955, SalBow6G0484, SalBow1G5942

Factor (1):
SalBow6G1324

Factor (1):
SalBow1G0910

Factor (2):
SalBow1G6751, SalBow1G0426

MapMan bin: Photosynthesis > photophosphorylation > cytochrome b6/f complex > assembly
Identifier: 1.1.2.9
Parent bin: Photosynthesis > photophosphorylation > cytochrome b6/f complex
Child terms with annotated genes: Photosynthesis > photophosphorylation > cytochrome b6/f complex > assembly > CCB cytochrome b6 maturation system (system IV) (4); Photosynthesis > photophosphorylation > cytochrome b6/f complex > assembly > CCS cytochrome f/c6 maturation system (system II) (3); Photosynthesis > photophosphorylation > cytochrome b6/f complex > assembly > assembly factor (HCF153) (1); Photosynthesis > photophosphorylation > cytochrome b6/f complex > assembly > assembly factor (HCF222) (1); Photosynthesis > photophosphorylation > cytochrome b6/f complex > assembly > assembly factor (HCF164) (2)
